Pathway: ABC transporters - Pseudomonas kielensis
KEGG pathway pkj02010
Organism: Pseudomonas kielensis (Prokaryotes > Bacteria > other Gammaproteobacteria > Pseudomonas)
The steps and any description are KEGG's general ones. This genome's genes are matched to them by orthology.
Class: Environmental Information Processing > Membrane transport

## Interactions and regulation (reference wiring, genes placed by orthology)
* Sulfate/Thiosulfate is linked to the complex of Q1W70_09175 [cysA] + cysW + cysT + Q1W70_02705 [cysP] (relation type not given).
* Orthophosphate is linked to the complex of pstB + pstA + Q1W70_10750 [pstC] + Q1W70_00840 [pstS]/Q1W70_10745 [pstS] (relation type not given).
* L-Lysine/L-Arginine/L-Ornithine is linked to the complex of Q1W70_22270 [argT] + Q1W70_02360 [hisQ]/Q1W70_04450 [hisQ]/Q1W70_10295 [hisQ] + Q1W70_02355 [hisM]/Q1W70_04455 [hisM] + Q1W70_02350 [hisP] group (Q1W70_02350 [hisP], Q1W70_03600 [hisP], Q1W70_04465 [hisP], Q1W70_10305 [hisP]) (relation type not given).
* Orthophosphoric monoester is linked to the complex of phnC + phnE + phnD (relation type not given).
* L-Histidine is linked to the complex of Q1W70_02350 [hisP] group + Q1W70_02360 [hisQ]/Q1W70_04450 [hisQ]/Q1W70_10295 [hisQ] + Q1W70_02355 [hisM]/Q1W70_04455 [hisM] + Q1W70_02365 [hisJ]/Q1W70_04445 [hisJ] (relation type not given).
* Taurine is linked to the complex of tauB + tauC + tauA (relation type not given).
* Alkanesulfonate is linked to the complex of ssuB + ssuC + Q1W70_11515 [ssuA] (relation type not given).
* L-Glutamate/L-Aspartate is linked to the complex of Q1W70_15845 [gltL]/Q1W70_21220 [gltL] + Q1W70_15855 [gltJ]/Q1W70_21210 [gltJ] + Q1W70_15850 [gltK]/Q1W70_21215 [gltK] + Q1W70_15860 [gltI]/Q1W70_21205 [gltI] (relation type not given).
* Fe3+ is linked to the complex of Q1W70_11715 [afuC]/Q1W70_15895 [afuC] + Q1W70_07610 [afuB]/Q1W70_11430 [afuB]/Q1W70_11720 [afuB] + Q1W70_07605 [afuA]/Q1W70_11425 [afuA]/Q1W70_11725 [afuA] (relation type not given).
* Molybdate is linked to the complex of modC + modB + modA (relation type not given).
* L-Cystine is linked to the complex of tcyN + tcyL + tcyJ/Q1W70_11620 [tcyA] (relation type not given).
* L-Amino acid is linked to the complex of Q1W70_05390 [aapP] + Q1W70_05395 [aapM] + Q1W70_05400 [aapQ] + Q1W70_05405 [aapJ] (relation type not given).
* Putrescine is linked to the complex of Q1W70_01080 [potI]/Q1W70_11585 [potI] + potA + Q1W70_00970 [potF] group (Q1W70_00970 [potF], Q1W70_01085 [potF], Q1W70_11565 [potF], Q1W70_11570 [potF], Q1W70_21610 [potF], Q1W70_21620 [potF], Q1W70_23925 [potF], Q1W70_24060 [potF], Q1W70_24095 [potF]) + Q1W70_01075 [potH]/Q1W70_11580 [potH] (relation type not given).
* L-Arginine/L-Ornithine is linked to the complex of Q1W70_00935 [aotP]/Q1W70_03880 [aotP] + Q1W70_00920 [aotQ]/Q1W70_03895 [aotQ] + Q1W70_00925 [aotM]/Q1W70_03890 [aotM]/Q1W70_10300 [aotM] + Q1W70_00915 [aotJ] group (Q1W70_00915 [aotJ], Q1W70_01255 [aotJ], Q1W70_03900 [aotJ], Q1W70_05435 [aotJ], Q1W70_10245 [aotJ]) (relation type not given).
* Maltose/Maltodextrin is linked to ugpC/Q1W70_16715 [msmX] (relation type not given).
* Betaine/Choline/L-Proline is linked to the complex of choV/Q1W70_08520 [proV] + choW/Q1W70_08525 [proW] + choX group (choX, Q1W70_02625 [proX], Q1W70_08530 [proX], Q1W70_12305 [proX], Q1W70_12345 [proX], Q1W70_20530 [proX], Q1W70_23085 [proX]) (relation type not given).
* Betaine/Choline/L-Proline is linked to the complex of Q1W70_06185 [opuA] + Q1W70_06170 [opuBD]/Q1W70_06180 [opuBD] + Q1W70_06175 [opuC] (relation type not given).
* Galactose oligosaccharide/Cyclomaltodextrin/Maltodextrin is linked to ugpC/Q1W70_16715 [msmX] (relation type not given).
* Hydroxyproline is linked to the complex of Q1W70_21725 [lhpP] + Q1W70_21715 [lhpM] + Q1W70_21705 [lhpO] + Q1W70_21710 [lhpN] (relation type not given).
* L-Lysine/L-Arginine/L-Ornithine is linked to the complex of Q1W70_08775 [putative lysine/arginine/ornithine/histidine/octopine transport system permease protein] + Q1W70_08765 [putative lysine/arginine/ornithine/histidine/octopine transport system ATP-binding protein] + Q1W70_08780 [putative lysine/arginine/ornithine/histidine/octopine transport system permease protein] + Q1W70_08770 [putative lysine/arginine/ornithine/histidine/octopine transport system substrate-binding protein] (relation type not given).
* L-Valine/L-Leucine/L-Isoleucine is linked to the complex of Q1W70_04315 [livF]/Q1W70_07475 [livF]/Q1W70_26310 [livF] + livG/Q1W70_07480 [livG]/Q1W70_26315 [livG] + livM/Q1W70_04305 [livM]/Q1W70_26295 [livM] + livH/Q1W70_07490 [livH]/Q1W70_26300 [livH] + Q1W70_04295 [livK] group (Q1W70_04295 [livK], Q1W70_07495 [livK], Q1W70_21565 [livK], Q1W70_26305 [livK]) (relation type not given).
* Melibiose/Raffinose/Isomaltotriose is linked to Q1W70_16715 [msmX] (relation type not given).
* Mannitol/D-Sorbitol is linked to ugpC/Q1W70_16715 [msmX] (relation type not given).
* D-Methionine is linked to the complex of Q1W70_09095 [metN]/Q1W70_09730 [metN] + Q1W70_09100 [metI]/Q1W70_09735 [metI] + Q1W70_09090 [metQ]/Q1W70_09125 [metQ]/Q1W70_09740 [metQ] (relation type not given).
* Urea is linked to the complex of urtE + urtD + urtC + urtB + urtA (relation type not given).
* Sucrose/Maltose/alpha,alpha-Trehalose is linked to Q1W70_16715 [msmX] (relation type not given).
* Dipeptide/Heme/5-Aminolevulinate is linked to the complex of Q1W70_06155 [dppF]/Q1W70_21055 [dppF] + Q1W70_06150 [dppD]/Q1W70_21060 [dppD] + Q1W70_06145 [dppC]/Q1W70_21065 [dppC] + Q1W70_06140 [dppB]/Q1W70_21070 [dppB] + Q1W70_06120 [dppA] group (Q1W70_06120 [dppA], Q1W70_06125 [dppA], Q1W70_06135 [dppA], Q1W70_21075 [dppA]) (relation type not given).
* alpha,alpha-Trehalose/Maltose is linked to the complex of ugpC + Q1W70_23115 [thuG] + Q1W70_23120 [thuF] + Q1W70_23125 [thuE] (relation type not given).
* Cellobiose is linked to Q1W70_16715 [msmX] (relation type not given).
* alpha-1,5-L-Arabinobiose/alpha-1,5-L-Arabinotriose/alpha-1,5-L-Arabinotetraose is linked to Q1W70_16715 [msmX] (relation type not given).
* Chitobiose is linked to Q1W70_16715 [msmX] (relation type not given).
* Phospholipid is linked to the complex of Q1W70_05910 [mlaF]/Q1W70_09600 [mlaF] + mlaE/Q1W70_09595 [mlaE] + Q1W70_05895 [mlaC] + mlaD/Q1W70_09605 [mlaD] + Q1W70_05890 [mlaB] (relation type not given).
* D-Glucose/D-Mannose is linked to the complex of Q1W70_16715 [msmX] + Q1W70_16710 [gtsC] + Q1W70_16705 [gtsB] + Q1W70_16700 [gtsA] (relation type not given).
* Adenosine/Inosine/Uridine is linked to the complex of Q1W70_06905 [bmpA] + Q1W70_06880 [nupC] + Q1W70_06870 [nupA] + Q1W70_06875 [nupB] (relation type not given).
* AI-2/D-Ribose/D-Xylose is linked to the complex of Q1W70_00600 [rbsA] + Q1W70_00595 [rbsC] + Q1W70_00605 [rbsB] (relation type not given).
* myo-Inositol is linked to the complex of Q1W70_00030 [inositol transport system ATP-binding protein] + Q1W70_00025 [inositol transport system permease protein] + Q1W70_00035 [inositol transport system substrate-binding protein] (relation type not given).
* Glycerol is linked to the complex of Q1W70_20115 [glpS] + Q1W70_20130 [glpQ] + Q1W70_20125 [glpP] + Q1W70_20140 [glpV] + Q1W70_20120 [glpT] (relation type not given).

## Genes
* Q1W70_02705: sulfate ABC transporter substrate-binding protein [K02048]
* Q1W70_09190: sulfate ABC transporter substrate-binding protein [K23163]
* cysT (Q1W70_09185): sulfate ABC transporter permease subunit CysT [K02046]
* cysW (Q1W70_09180): sulfate ABC transporter permease subunit CysW [K02047]
* Q1W70_09175: sulfate ABC transporter ATP-binding protein [K02045; EC 7.3.2.3]
* tauA (Q1W70_09005): taurine ABC transporter substrate-binding protein [K15551]
* tauC (Q1W70_09015): taurine ABC transporter permease TauC [K15552]
* tauB (Q1W70_09010): taurine ABC transporter ATP-binding subunit [K10831; EC 7.6.2.7]
* Q1W70_11515: sulfonate ABC transporter substrate-binding protein [K15553]
* ssuC (Q1W70_11525): aliphatic sulfonate ABC transporter permease SsuC [K15554]
* ssuB (Q1W70_11530): aliphatic sulfonates ABC transporter ATP-binding protein [K15555; EC 7.6.2.14]
* modA (Q1W70_25360): molybdate ABC transporter substrate-binding protein [K02020]
* modB (Q1W70_25365): molybdate ABC transporter permease subunit [K02018]
* modC (Q1W70_25370): molybdenum ABC transporter ATP-binding protein [K02017; EC 7.3.2.5]
* Q1W70_07605: extracellular solute-binding protein [K02012]
* Q1W70_11425: extracellular solute-binding protein [K02012]
* Q1W70_11725: putative 2-aminoethylphosphonate ABC transporter substrate-binding protein [K02012]
* Q1W70_07610: iron ABC transporter permease [K02011]
* Q1W70_11430: iron ABC transporter permease [K02011]
* Q1W70_11720: putative 2-aminoethylphosphonate ABC transporter permease subunit [K02011]
* Q1W70_11715: putative 2-aminoethylphosphonate ABC transporter ATP-binding protein [K02010; EC 7.2.2.7]
* Q1W70_15895: ABC transporter ATP-binding protein [K02010; EC 7.2.2.7]
* Q1W70_00970: polyamine ABC transporter substrate-binding protein [K11073]
* Q1W70_01085: polyamine ABC transporter substrate-binding protein [K11073]
* Q1W70_11565: polyamine ABC transporter substrate-binding protein [K11073]
* Q1W70_11570: polyamine ABC transporter substrate-binding protein [K11073]
* Q1W70_21610: extracellular solute-binding protein [K11073]
* Q1W70_21620: polyamine ABC transporter substrate-binding protein [K11073]
* Q1W70_23925: polyamine ABC transporter substrate-binding protein [K11073]
* Q1W70_24060: polyamine ABC transporter substrate-binding protein [K11073]
* Q1W70_24095: polyamine ABC transporter substrate-binding protein [K11073]
* Q1W70_01080: ABC transporter permease subunit [K11074]
* Q1W70_11585: ABC transporter permease subunit [K11074]
* Q1W70_01075: ABC transporter permease subunit [K11075]
* Q1W70_11580: ABC transporter permease subunit [K11075]
* potA (Q1W70_01070): polyamine ABC transporter ATP-binding protein [K11076; EC 7.6.2.16]
* potA (Q1W70_11575): polyamine ABC transporter ATP-binding protein [K11076; EC 7.6.2.16]
* Q1W70_02625: glycine betaine ABC transporter substrate-binding protein [K02002]
* Q1W70_08530: ABC transporter substrate-binding protein [K02002]
* choX (Q1W70_09930): choline ABC transporter substrate-binding protein [K02002]
* Q1W70_12305: choline ABC transporter substrate-binding protein [K02002]
* Q1W70_12345: choline ABC transporter substrate-binding protein [K02002]
* Q1W70_20530: ABC transporter substrate-binding protein [K02002]
* Q1W70_23085: ABC transporter substrate-binding protein [K02002]
* Q1W70_08525: proline/glycine betaine ABC transporter permease [K02001]
* choW (Q1W70_12300): choline ABC transporter permease subunit [K02001]
* Q1W70_08520: glycine betaine/L-proline ABC transporter ATP-binding protein [K02000; EC 7.6.2.9]
* choV (Q1W70_12295): choline ABC transporter ATP-binding protein [K02000; EC 7.6.2.9]
* Q1W70_06175: glycine betaine ABC transporter substrate-binding protein [K05845]
* Q1W70_06170: ABC transporter permease [K05846]
* Q1W70_06180: ABC transporter permease [K05846]
* Q1W70_06185: ABC transporter ATP-binding protein [K05847; EC 7.6.2.9]
* ugpC (Q1W70_23110): sn-glycerol-3-phosphate ABC transporter ATP-binding protein UgpC [K10111; EC 7.5.2.-]
* Q1W70_16715: ABC transporter ATP-binding protein [K10112; EC 7.5.2.-]
* Q1W70_23125: ABC transporter substrate-binding protein [K10236]
* Q1W70_23120: sugar ABC transporter permease [K10237]
* Q1W70_23115: carbohydrate ABC transporter permease [K10238]
* Q1W70_05895: ABC transporter substrate-binding protein [K07323]
* mlaD (Q1W70_05900): outer membrane lipid asymmetry maintenance protein MlaD [K02067]
* Q1W70_09605: MlaD family protein [K02067]
* mlaE (Q1W70_05905): lipid asymmetry maintenance ABC transporter permease subunit MlaE [K02066]
* Q1W70_09595: ABC transporter permease [K02066]
* Q1W70_05890: STAS domain-containing protein [K07122]
* Q1W70_05910: ATP-binding cassette domain-containing protein [K02065]
* Q1W70_09600: ABC transporter ATP-binding protein [K02065]
* Q1W70_06905: BMP family ABC transporter substrate-binding protein [K07335]
* Q1W70_06875: ABC transporter permease [K23535]
* Q1W70_06880: ABC transporter permease [K23536]
* Q1W70_06870: ABC transporter ATP-binding protein [K23537]
* Q1W70_16700: ABC transporter substrate-binding protein [K17315]
* Q1W70_16705: sugar ABC transporter permease [K17316]
* Q1W70_16710: carbohydrate ABC transporter permease [K17317]
* Q1W70_00605: sugar ABC transporter substrate-binding protein [K10439]
* Q1W70_00595: ABC transporter permease [K10440]
* Q1W70_00600: sugar ABC transporter ATP-binding protein [K10441; EC 7.5.2.7]
* rbsD (Q1W70_00580): D-ribose pyranase [K06726; EC 5.4.99.62]
* Q1W70_00035: sugar ABC transporter substrate-binding protein [K17213]
* Q1W70_00025: ABC transporter permease [K17214]
* Q1W70_00030: sugar ABC transporter ATP-binding protein [K17215]
* Q1W70_20140: ABC transporter substrate-binding protein [K17321]
* Q1W70_20125: sugar ABC transporter permease [K17322]
* Q1W70_20130: carbohydrate ABC transporter permease [K17323]
* Q1W70_20115: ABC transporter ATP-binding protein [K17324]
* Q1W70_20120: ABC transporter ATP-binding protein [K17325]
* Q1W70_00840: phosphate ABC transporter substrate-binding/OmpA family protein [K02040]
* Q1W70_10745: phosphate ABC transporter substrate-binding protein PstS [K02040]
* Q1W70_10750: ABC transporter permease subunit [K02037]
* pstA (Q1W70_10755): phosphate ABC transporter permease PstA [K02038]
* pstB (Q1W70_10760): phosphate ABC transporter ATP-binding protein PstB [K02036; EC 7.3.2.1]
* phnD (Q1W70_23870): phosphonate ABC transporter substrate-binding protein [K02044]
* phnE (Q1W70_23880): phosphonate ABC transporter, permease protein PhnE [K02042]
* phnC (Q1W70_23875): phosphonate ABC transporter ATP-binding protein [K02041; EC 7.3.2.2]
* Q1W70_22270: ABC transporter substrate-binding protein [K10013]
* Q1W70_02355: ABC transporter permease [K10015]
* Q1W70_04455: ABC transporter permease [K10015]
* Q1W70_02360: ABC transporter permease [K10016]
* Q1W70_04450: ABC transporter permease [K10016]
* Q1W70_10295: ABC transporter permease [K10016]
* Q1W70_02350: ATP-binding cassette domain-containing protein [K10017; EC 7.4.2.1]
* Q1W70_03600: ATP-binding cassette domain-containing protein [K10017; EC 7.4.2.1]
* Q1W70_04465: ATP-binding cassette domain-containing protein [K10017; EC 7.4.2.1]
* Q1W70_10305: ATP-binding cassette domain-containing protein [K10017; EC 7.4.2.1]
* Q1W70_02365: transporter substrate-binding domain-containing protein [K10014]
* Q1W70_04445: transporter substrate-binding domain-containing protein [K10014]
* Q1W70_15860: glutamate/aspartate ABC transporter substrate-binding protein [K10001]
* Q1W70_21205: transporter substrate-binding domain-containing protein [K10001]
* Q1W70_15850: ABC transporter permease subunit [K10002]
* Q1W70_21215: ABC transporter permease subunit [K10002]
* Q1W70_15855: amino acid ABC transporter permease [K10003]
* Q1W70_21210: amino acid ABC transporter permease [K10003]
* Q1W70_15845: amino acid ABC transporter ATP-binding protein [K10004; EC 7.4.2.1]
* Q1W70_21220: amino acid ABC transporter ATP-binding protein [K10004; EC 7.4.2.1]
* Q1W70_05405: amino acid ABC transporter substrate-binding protein [K09969]
* Q1W70_05400: amino acid ABC transporter permease [K09970]
* Q1W70_05395: amino acid ABC transporter permease [K09971]
* Q1W70_05390: amino acid ABC transporter ATP-binding protein [K09972; EC 7.4.2.1]
* tcyJ (Q1W70_09055): cystine ABC transporter substrate-binding protein [K02424]
* Q1W70_11620: transporter substrate-binding domain-containing protein [K02424]
* tcyL (Q1W70_09060): cystine ABC transporter permease [K10009]
* tcyN (Q1W70_09065): L-cystine ABC transporter ATP-binding protein TcyN [K10010; EC 7.4.2.1]
* Q1W70_00915: ABC transporter substrate-binding protein [K10022]
* Q1W70_01255: ABC transporter substrate-binding protein [K10022]
* Q1W70_03900: ABC transporter substrate-binding protein [K10022]
* Q1W70_05435: ABC transporter substrate-binding protein [K10022]
* Q1W70_10245: transporter substrate-binding domain-containing protein [K10022]
* Q1W70_00925: ABC transporter permease [K10023]
* Q1W70_03890: ABC transporter permease [K10023]
* Q1W70_10300: ABC transporter permease [K10023]
* Q1W70_00920: ABC transporter permease [K10024]
* Q1W70_03895: ABC transporter permease [K10024]
* Q1W70_00935: ATP-binding cassette domain-containing protein [K10025; EC 7.4.2.1]
* Q1W70_03880: ATP-binding cassette domain-containing protein [K10025; EC 7.4.2.1]
* Q1W70_08770: ABC transporter substrate-binding protein [K23055]
* Q1W70_08775: ABC transporter permease [K23056]
* Q1W70_08780: ABC transporter permease [K23057]
* Q1W70_08765: ABC transporter ATP-binding protein [K23058; EC 7.4.2.1]
* Q1W70_21725: transporter substrate-binding domain-containing protein [K23061]
* Q1W70_21715: amino acid ABC transporter permease [K23062]
* Q1W70_21710: amino acid ABC transporter permease [K23063]
* Q1W70_21705: amino acid ABC transporter ATP-binding protein [K23064; EC 7.4.2.1]
* Q1W70_04295: branched-chain amino acid ABC transporter substrate-binding protein [K01999]
* Q1W70_07495: branched-chain amino acid ABC transporter substrate-binding protein [K01999]
* Q1W70_21565: branched-chain amino acid ABC transporter substrate-binding protein [K01999]
* Q1W70_26305: ABC transporter substrate-binding protein [K01999]
* livH (Q1W70_04300): high-affinity branched-chain amino acid ABC transporter permease LivH [K01997]
* Q1W70_07490: branched-chain amino acid ABC transporter permease LivH [K01997]
* Q1W70_26300: branched-chain amino acid ABC transporter permease [K01997]
* Q1W70_04305: high-affinity branched-chain amino acid ABC transporter permease LivM [K01998]
* livM (Q1W70_07485): high-affinity branched-chain amino acid ABC transporter permease LivM [K01998]
* Q1W70_26295: branched-chain amino acid ABC transporter permease [K01998]
* livG (Q1W70_04310): high-affinity branched-chain amino acid ABC transporter ATP-binding protein LivG [K01995]
* Q1W70_07480: ATP-binding cassette domain-containing protein [K01995]
* Q1W70_26315: ABC transporter ATP-binding protein [K01995]
* Q1W70_04315: ABC transporter ATP-binding protein [K01996]
* Q1W70_07475: ABC transporter ATP-binding protein [K01996]
* Q1W70_26310: ABC transporter ATP-binding protein [K01996]
* Q1W70_09090: MetQ/NlpA family ABC transporter substrate-binding protein [K02073]
* Q1W70_09125: MetQ/NlpA family ABC transporter substrate-binding protein [K02073]
* Q1W70_09740: MetQ/NlpA family ABC transporter substrate-binding protein [K02073]
* Q1W70_09100: methionine ABC transporter permease [K02072]
* Q1W70_09735: methionine ABC transporter permease [K02072]
* Q1W70_09095: ATP-binding cassette domain-containing protein [K02071]
* Q1W70_09730: methionine ABC transporter ATP-binding protein [K02071]
* urtA (Q1W70_07310): urea ABC transporter substrate-binding protein [K11959]
* urtB (Q1W70_07315): urea ABC transporter permease subunit UrtB [K11960]
* urtC (Q1W70_07320): urea ABC transporter permease subunit UrtC [K11961]
* urtD (Q1W70_07325): urea ABC transporter ATP-binding protein UrtD [K11962]
* urtE (Q1W70_07330): urea ABC transporter ATP-binding subunit UrtE [K11963]
* Q1W70_06120: ABC transporter substrate-binding protein [K12368]
* Q1W70_06125: ABC transporter substrate-binding protein [K12368]
* Q1W70_06135: ABC transporter substrate-binding protein [K12368]
* Q1W70_21075: ABC transporter substrate-binding protein [K12368]
* Q1W70_06140: ABC transporter permease subunit [K12369]
* Q1W70_21070: ABC transporter permease subunit [K12369]
* Q1W70_06145: ABC transporter permease subunit [K12370]
* Q1W70_21065: ABC transporter permease subunit [K12370]
* Q1W70_06150: ATP-binding cassette domain-containing protein [K12371]
* Q1W70_21060: ATP-binding cassette domain-containing protein [K12371]
* Q1W70_06155: peptide ABC transporter ATP-binding protein [K12372]
* Q1W70_21055: peptide ABC transporter ATP-binding protein [K12372]
* Q1W70_24475: extracellular solute-binding protein [K13893]
